Purine nucleoside salvage in Crassaminicella thermophila

Class: Purine metabolism. Proteins placed by automatic annotation (unreviewed entries).

Member: purine-nucleoside phosphorylase (EC 2.4.2.1). Genes: FQB35_02105 (A0A5C0SBG4), FQB35_05580 (A0A5C0SCG9)
  a purine 2'-deoxy-D-ribonucleoside + phosphate = a purine nucleobase + 2-deoxy-alpha-D-ribose 1-phosphate [RHEA:36431]
